Phenylalanine, tyrosine and tryptophan biosynthesis - Sphingomonas morindae
KEGG pathway smor00400
Organism: Sphingomonas morindae (Prokaryotes > Bacteria > Alphaproteobacteria > Sphingomonas)
Derived from the reference map by orthology, which does not show that the pathway is active here.
Only part of this genome's gene assignments is listed here.
Class: Metabolism > Amino acid metabolism

Shikimate pathway, phosphoenolpyruvate + erythrose-4P => chorismate (module M00022, complete in this genome):
1. Phosphoenolpyruvate + D-Erythrose 4-phosphate => 2-Dehydro-3-deoxy-D-arabino-heptonate 7-phosphate. Phosphoenolpyruvate + D-Erythrose 4-phosphate + H2O <=> 2-Dehydro-3-deoxy-D-arabino-heptonate 7-phosphate + Orthophosphate (R01826, EC 2.5.1.54). Catalysed by 3-deoxy-7-phosphoheptulonate synthase: LHA26_00305.
2. 2-Dehydro-3-deoxy-D-arabino-heptonate 7-phosphate => 3-Dehydroquinate. 2-Dehydro-3-deoxy-D-arabino-heptonate 7-phosphate <=> 3-Dehydroquinate + Orthophosphate (R03083, EC 4.2.3.4). Catalysed by 3-dehydroquinate synthase: aroB (LHA26_12910).
3. 3-Dehydroquinate <=> 3-Dehydroshikimate. 3-Dehydroquinate <=> 3-Dehydroshikimate + H2O (R03084, EC 4.2.1.10). Catalysed by 3-dehydroquinate dehydratase II: aroQ (LHA26_04255).
4. 3-Dehydroshikimate <=> Shikimate. Shikimate + NADP+ <=> 3-Dehydroshikimate + NADPH + H+ (R02413, EC 1.1.1.25). Catalysed by shikimate dehydrogenase: aroE (LHA26_07235).
5. Shikimate => Shikimate 3-phosphate. ATP + Shikimate <=> ADP + Shikimate 3-phosphate (R02412, EC 2.7.1.71). Catalysed by shikimate kinase: LHA26_12915.
6. Shikimate 3-phosphate <=> 5-O-(1-Carboxyvinyl)-3-phosphoshikimate. Phosphoenolpyruvate + Shikimate 3-phosphate <=> Orthophosphate + 5-O-(1-Carboxyvinyl)-3-phosphoshikimate (R03460, EC 2.5.1.19). Catalysed by 3-phosphoshikimate 1-carboxyvinyltransferase: aroA (LHA26_13655).
7. 5-O-(1-Carboxyvinyl)-3-phosphoshikimate => Chorismate. 5-O-(1-Carboxyvinyl)-3-phosphoshikimate <=> Chorismate + Orthophosphate (R01714, EC 4.2.3.5). Catalysed by chorismate synthase: aroC (LHA26_08745).

Tryptophan biosynthesis, chorismate => tryptophan (module M00023, complete in this genome):
1. Chorismate => Anthranilate. Chorismate + Ammonia <=> Anthranilate + Pyruvate + H2O (R00985, EC 4.1.3.27). Catalysed by anthranilate synthase component I: trpE (LHA26_10640); anthranilate synthase component II: LHA26_10630. Alternatively: Chorismate + L-Glutamine <=> Anthranilate + Pyruvate + L-Glutamate (R00986, EC 4.1.3.27). Catalysed by anthranilate synthase component I: trpE; anthranilate synthase component II: LHA26_10630.
2. Anthranilate <=> N-(5-Phospho-D-ribosyl)anthranilate. N-(5-Phospho-D-ribosyl)anthranilate + Diphosphate <=> Anthranilate + 5-Phospho-alpha-D-ribose 1-diphosphate (R01073, EC 2.4.2.18). Catalysed by anthranilate phosphoribosyltransferase: trpD (LHA26_10625).
3. N-(5-Phospho-D-ribosyl)anthranilate <=> 1-(2-Carboxyphenylamino)-1-deoxy-D-ribulose 5-phosphate (R03509, EC 5.3.1.24). Catalysed by phosphoribosylanthranilate isomerase: LHA26_12850.
4. 1-(2-Carboxyphenylamino)-1-deoxy-D-ribulose 5-phosphate <=> Indoleglycerol phosphate. 1-(2-Carboxyphenylamino)-1-deoxy-D-ribulose 5-phosphate <=> Indoleglycerol phosphate + CO2 + H2O (R03508, EC 4.1.1.48). Catalysed by indole-3-glycerol phosphate synthase: trpC (LHA26_10620).
5. Indoleglycerol phosphate <=> L-Tryptophan. L-Serine + Indoleglycerol phosphate <=> L-Tryptophan + D-Glyceraldehyde 3-phosphate + H2O (R02722, EC 4.2.1.20). Catalysed by tryptophan synthase alpha chain: trpA (LHA26_12840); tryptophan synthase beta chain: trpB (LHA26_12845).

Phenylalanine biosynthesis, chorismate => phenylpyruvate => phenylalanine (module M00024, partly present):
1. Chorismate <=> Prephenate (R01715, EC 5.4.99.5). Catalysed by chorismate mutase: LHA26_08520.
2. Prephenate => Phenylpyruvate. Prephenate <=> Phenylpyruvate + H2O + CO2 (R01373, EC 4.2.1.51). Catalysed by prephenate dehydratase: LHA26_12075.
3. Phenylpyruvate <=> L-Phenylalanine. L-Phenylalanine + 2-Oxoglutarate <=> Phenylpyruvate + L-Glutamate (R00694, EC 2.6.1.1, 2.6.1.9). Catalysed by aspartate aminotransferase: LHA26_06780; histidinol-phosphate aminotransferase: hisC (LHA26_13175).

Further reactions:
* Prephenate <=> 3-(4-Hydroxyphenyl)pyruvate. Prephenate + NAD+ <=> 3-(4-Hydroxyphenyl)pyruvate + CO2 + NADH + H+ (R01728, EC 1.3.1.12). Catalysed by cyclohexadieny/prephenate dehydrogenase: LHA26_13170.
* 3-(4-Hydroxyphenyl)pyruvate <=> L-Tyrosine. L-Tyrosine + 2-Oxoglutarate <=> 3-(4-Hydroxyphenyl)pyruvate + L-Glutamate (R00734, EC 2.6.1.1, 2.6.1.9). Catalysed by aspartate aminotransferase: LHA26_06780; histidinol-phosphate aminotransferase: hisC.
* L-Arogenate => L-Tyrosine. L-Arogenate + NAD+ <=> L-Tyrosine + CO2 + NADH + H+ (R00732, EC 1.3.1.43). Catalysed by cyclohexadieny/prephenate dehydrogenase: LHA26_13170.
* L-Arogenate => L-Phenylalanine. L-Arogenate <=> L-Phenylalanine + H2O + CO2 (R00691, EC 4.2.1.51). Catalysed by prephenate dehydratase: LHA26_12075.
* Indoleglycerol phosphate <=> Indole. Indoleglycerol phosphate <=> Indole + D-Glyceraldehyde 3-phosphate (R02340, EC 4.2.1.20). Catalysed by tryptophan synthase alpha chain: trpA; tryptophan synthase beta chain: trpB.
* Indole => L-Tryptophan. L-Serine + Indole <=> L-Tryptophan + H2O (R00674, EC 4.2.1.20). Catalysed by tryptophan synthase alpha chain: trpA; tryptophan synthase beta chain: trpB.
* L-Phenylalanine => L-Tyrosine. Tetrahydrobiopterin + L-Phenylalanine + Oxygen <=> Dihydrobiopterin + L-Tyrosine + H2O (R01795, EC 1.14.16.1). Catalysed by phenylalanine-4-hydroxylase: phhA (LHA26_02315).

Modules complete in this genome:
* Shikimate pathway, phosphoenolpyruvate + erythrose-4P => chorismate (M00022)
* Tryptophan biosynthesis, chorismate => tryptophan (M00023)
